Peptidoglycan biosynthesis in Marinobacterium marinum

Class: Cell wall biogenesis. Proteins placed by automatic annotation (unreviewed entries).

Member: D-alanine--D-alanine ligase (EC 6.3.2.4). Genes: ddl (H1S06_08770, A0A7W2ACG0)
  2 D-alanine + ATP = D-alanyl-D-alanine + ADP + phosphate + H(+) [RHEA:11224]
Member: UDP-N-acetylmuramate dehydrogenase (EC 1.3.1.98). Genes: murB (H1S06_05775, A0A7W1WX94)
  UDP-N-acetyl-alpha-D-muramate + NADP(+) = UDP-N-acetyl-3-O-(1-carboxyvinyl)-alpha-D-glucosamine + NADPH + H(+) [RHEA:12248]
Member: glutamate racemase (EC 5.1.1.3). Genes: murI (H1S06_14095, A0A7W2AC11)
  L-glutamate = D-glutamate [RHEA:12813]
Member: UDP-N-acetylmuramoyl-L-alanine--D-glutamate ligase (EC 6.3.2.9). Genes: murD (H1S06_08790, A0A7W1WY86)
  UDP-N-acetyl-alpha-D-muramoyl-L-alanine + D-glutamate + ATP = UDP-N-acetyl-alpha-D-muramoyl-L-alanyl-D-glutamate + ADP + phosphate + H(+) [RHEA:16429]
Member: UDP-N-acetylglucosamine 1-carboxyvinyltransferase (EC 2.5.1.7). Genes: murA (H1S06_12135, A0A7W1WZI9)
  phosphoenolpyruvate + UDP-N-acetyl-alpha-D-glucosamine = UDP-N-acetyl-3-O-(1-carboxyvinyl)-alpha-D-glucosamine + phosphate [RHEA:18681]
Member: UDP-N-acetylmuramate--L-alanine ligase (EC 6.3.2.8). Genes: murC (H1S06_08775, A0A7W2ABV4)
  UDP-N-acetyl-alpha-D-muramate + L-alanine + ATP = UDP-N-acetyl-alpha-D-muramoyl-L-alanine + ADP + phosphate + H(+) [RHEA:23372]
Member: UDP-N-acetylmuramoyl-L-alanyl-D-glutamate--2,6-diaminopimelate ligase (EC 6.3.2.13). Genes: murE (H1S06_08805, A0A7W1WYJ7)
  UDP-N-acetyl-alpha-D-muramoyl-L-alanyl-D-glutamate + meso-2,6-diaminopimelate + ATP = UDP-N-acetyl-alpha-D-muramoyl-L-alanyl-gamma-D-glutamyl-meso-2,6-diaminopimelate + ADP + phosphate + H(+) [RHEA:23676]
Member: peptidoglycan glycosyltransferase (EC 2.4.99.28). Genes: mrcB (H1S06_00190, A0A7W1WVC5), ftsW (H1S06_08785, A0A7W1WYA1), pbpC (H1S06_10020, A0A7W1WYW9), mtgA (H1S06_11950, A0A7W1WZG4), H1S06_13300 (A0A7W1X055), rodA (H1S06_13875, A0A7W2ADQ2)
  [GlcNAc-(1->4)-Mur2Ac(oyl-L-Ala-gamma-D-Glu-L-Lys-D-Ala-D-Ala)](n)-di-trans,octa-cis-undecaprenyl diphosphate + beta-D-GlcNAc-(1->4)-Mur2Ac(oyl-L-Ala-gamma-D-Glu-L-Lys-D-Ala-D-Ala)-di-trans,octa-cis-undecaprenyl diphosphate = [GlcNAc-(1->4)-Mur2Ac(oyl-L-Ala-gamma-D-Glu-L-Lys-D-Ala-D-Ala)](n+1)-di-trans,octa-cis-undecaprenyl diphosphate + di-trans,octa-cis-undecaprenyl diphosphate + H(+) [RHEA:23708]
Member: UDP-N-acetylmuramoyl-tripeptide--D-alanyl-D-alanine ligase (EC 6.3.2.10). Genes: murF (H1S06_08800, A0A7W1WYA3)
  D-alanyl-D-alanine + UDP-N-acetyl-alpha-D-muramoyl-L-alanyl-gamma-D-glutamyl-meso-2,6-diaminopimelate + ATP = UDP-N-acetyl-alpha-D-muramoyl-L-alanyl-gamma-D-glutamyl-meso-2,6-diaminopimeloyl-D-alanyl-D-alanine + ADP + phosphate + H(+) [RHEA:28374]
Member: phospho-N-acetylmuramoyl-pentapeptide-transferase (EC 2.7.8.13). Genes: mraY (H1S06_08795, A0A7W1WYH4)
  UDP-N-acetyl-alpha-D-muramoyl-L-alanyl-gamma-D-glutamyl-meso-2,6-diaminopimeloyl-D-alanyl-D-alanine + di-trans,octa-cis-undecaprenyl phosphate = di-trans,octa-cis-undecaprenyl diphospho-N-acetyl-alpha-D-muramoyl-L-alanyl-D-glutamyl-meso-2,6-diaminopimeloyl-D-alanyl-D-alanine + UMP [RHEA:28386]
Member: undecaprenyldiphospho-muramoylpentapeptide beta-N-acetylglucosaminyltransferase (EC 2.4.1.227). Genes: murG (H1S06_08780, A0A7W1WYB2)
  di-trans,octa-cis-undecaprenyl diphospho-N-acetyl-alpha-D-muramoyl-L-alanyl-D-glutamyl-meso-2,6-diaminopimeloyl-D-alanyl-D-alanine + UDP-N-acetyl-alpha-D-glucosamine = di-trans,octa-cis-undecaprenyl diphospho-[N-acetyl-alpha-D-glucosaminyl-(1->4)]-N-acetyl-alpha-D-muramoyl-L-alanyl-D-glutamyl-meso-2,6-diaminopimeloyl-D-alanyl-D-alanine + UDP + H(+) [RHEA:31227]
Other members. Genes: murJ (H1S06_01895, A0A7W1WVR5), H1S06_06315 (A0A7W1WXL1), ftsI (H1S06_08810, A0A7W1WYM5), H1S06_13785 (A0A7W1X041), H1S06_13890 (A0A7W1X098), mrdA (H1S06_13870, A0A7W2ADD2)
